Organism: Pseudazoarcus pumilus. Proteins placed by automatic annotation (unreviewed entries).

Member: preQ1 synthase (EC 1.7.1.13). Genes: queF (C0099_02590, A0A2I6S3T7)
  7-aminomethyl-7-carbaguanine + 2 NADP(+) = 7-cyano-7-carbaguanine + 2 NADPH + 3 H(+) [RHEA:13409]
Member: tRNA-guanosine(34) preQ1 transglycosylase (EC 2.4.2.29). Genes: tgt (C0099_03420, A0A2I6S495)
  7-aminomethyl-7-carbaguanine + guanosine(34) in tRNA = 7-aminomethyl-7-carbaguanosine(34) in tRNA + guanine [RHEA:24104]
Member: S-adenosylmethionine:tRNA ribosyltransferase-isomerase (EC 2.4.99.17). Genes: queA (C0099_03425, A0A2I6S489)
  7-aminomethyl-7-carbaguanosine(34) in tRNA + S-adenosyl-L-methionine = epoxyqueuosine(34) in tRNA + adenine + L-methionine + 2 H(+) [RHEA:32155]
Member: epoxyqueuosine reductase (EC 1.17.99.6). Genes: queG (C0099_12145, A0A2I6SB41)
  epoxyqueuosine(34) in tRNA + AH2 = queuosine(34) in tRNA + A + H2O [RHEA:32159]

Pathway: tRNA-queuosine biosynthesis (trna modification) in Pseudazoarcus pumilus.
